Organism: Olea europaea
Source: MapMan bin assignment (PLAZA 5.0)

Genes assigned to this bin (18):
Oeu004844.1 Oeu004845.1 Oeu004848.1 Oeu004849.1 Oeu004858.1 Oeu004861.1 Oeu009746.1 Oeu011707.1 Oeu014070.1 Oeu049318.1 Oeu050758.1 Oeu050760.1 Oeu050761.1 Oeu050764.1 Oeu050765.1 Oeu050767.1 Oeu050769.1 Oeu057156.1

MapMan bin: Nutrient uptake > nitrogen assimilation > systemic nitrogen signalling > signalling polypeptide (CEP)
Identifier: 25.1.1.1
Parent bin: Nutrient uptake > nitrogen assimilation > systemic nitrogen signalling
